Pectin degradation in Glonium stellatum

Class: Glycan metabolism. Proteins placed by automatic annotation (unreviewed entries).

Sub-pathway: 2-dehydro-3-deoxy-D-gluconate from pectin
Step 1 of 5: pectinesterase (EC 3.1.1.11). Genes: AOQ84DRAFT_415638 (A0A8E2JPU6)
  [(1->4)-alpha-D-galacturonosyl methyl ester](n) + n H2O = [(1->4)-alpha-D-galacturonosyl](n) + n methanol + n H(+) [RHEA:22380]

Not placed at a step:
Other members. Genes: AOQ84DRAFT_284495 (A0A8E2JX47)
